Glycolysis in Paenibacillus agri

Class: Carbohydrate degradation. Proteins placed by automatic annotation (unreviewed entries).

Sub-pathway: D-glyceraldehyde 3-phosphate and glycerone phosphate from D-glucose
Step 2 of 4: glucose-6-phosphate isomerase (EC 5.3.1.9). Genes: pgi (HPT30_06660, A0A850EI18), pgi (HPT30_16040, A0A850EN62)
  alpha-D-glucose 6-phosphate = beta-D-fructose 6-phosphate [RHEA:11816]
Step 3 of 4: 6-phosphofructokinase (EC 2.7.1.11). Genes: pfkA (HPT30_26840, A0A850ES02)
  beta-D-fructose 6-phosphate + ATP = beta-D-fructose 1,6-bisphosphate + ADP + H(+) [RHEA:16109]
Step 4 of 4: fructose-bisphosphate aldolase (EC 4.1.2.13). Genes: fda (HPT30_09910, A0A850EMA3)
  beta-D-fructose 1,6-bisphosphate = D-glyceraldehyde 3-phosphate + dihydroxyacetone phosphate [RHEA:14729]

Sub-pathway: D-glyceraldehyde 3-phosphate from glycerone phosphate
Step 1 of 1: triose-phosphate isomerase (EC 5.3.1.1). Genes: tpiA (HPT30_02760, A0A850EIN9)
  D-glyceraldehyde 3-phosphate = dihydroxyacetone phosphate [RHEA:18585]

Sub-pathway: pyruvate from D-glyceraldehyde 3-phosphate
Step 2 of 5: phosphoglycerate kinase (EC 2.7.2.3). Genes: pgk (HPT30_02755, A0A850EDE2)
  (2R)-3-phosphoglycerate + ATP = (2R)-3-phospho-glyceroyl phosphate + ADP [RHEA:14801]
Step 3 of 5: phosphoglycerate mutase (2,3-diphosphoglycerate-dependent) (EC 5.4.2.11); phosphoglycerate mutase (2,3-diphosphoglycerate-independent) (EC 5.4.2.12). Genes: gpmI (HPT30_02765, A0A850EDK2), gpmA (HPT30_10455, A0A850EK68)
  (2R)-2-phosphoglycerate = (2R)-3-phosphoglycerate [RHEA:15901]
Step 4 of 5: phosphopyruvate hydratase (EC 4.2.1.11). Genes: eno (HPT30_02770, A0A850EFS9)
  (2R)-2-phosphoglycerate = phosphoenolpyruvate + H2O [RHEA:10164]
Step 5 of 5: pyruvate kinase (EC 2.7.1.40). Genes: pyk (HPT30_26405, A0A850EYB0)
  pyruvate + ATP = phosphoenolpyruvate + ADP + H(+) [RHEA:18157]
